Bacterial secretion system - Salinigranum rubrum
KEGG pathway srub03070
Organism: Salinigranum rubrum (Prokaryotes > Archaea > Methanobacteriota > Salinigranum)
The steps and any description are KEGG's general ones. This genome's genes are matched to them by orthology.
Class: Environmental Information Processing > Membrane transport

Genes:
* C2R22_20560: preprotein translocase subunit SecD [K03072]
* C2R22_20555: preprotein translocase subunit SecF [K03074]
* C2R22_15720: preprotein translocase subunit SecY [K03076]
* C2R22_19755: signal recognition particle-docking protein FtsY [K03110]
* C2R22_19740: signal recognition particle protein [K03106; EC 3.6.5.4]
* C2R22_07405: twin-arginine translocase TatA/TatE family subunit [K03116]
* C2R22_19300: MFS transporter [K03118]
* C2R22_19305: preprotein translocase subunit TatC [K03118]
